Clusters of the STRING functional association network
Organism: Aggregatibacter segnis
Each line gives the genes, then the name.

fabG2, fabD, fabH2, fabF2, fabG, fabF, fabF3 -> Fatty acid synthase activity
E6KVI2_9PAST, E6KVH9_9PAST, lolA, E6KVH7_9PAST, E6KVH6_9PAST, E6KVH5_9PAST, E6KVH4_9PAST, E6KVH3_9PAST, acp, acpP, plsC, E6KVG8_9PAST -> Mixed, incl. Phosphopantetheine attachment site, and HotDog domain superfamily
E6KVI2_9PAST, E6KVH9_9PAST, lolA, E6KVH6_9PAST, E6KVH5_9PAST, E6KVH3_9PAST -> Mixed, incl. Glycosyl transferase family 2, and Outer membrane lipoprotein carrier protein LolA
E6KVJ3_9PAST, E6KVJ1_9PAST, E6KVJ0_9PAST, YbhF, E6KVI8_9PAST -> Flavoprotein-like superfamily, and ATP-binding cassette (ABC) transporter complex
psd, cdsA2, E6KVU6_9PAST, YnbA, citT, rnhB, cdsA, plsB, pssA, pldB, pdpB, pgpA, plsY2, dgkA, pgsA, glpQ, glpD, glpF, glpK, queH, gpsA, plsC2 -> Glycerophospholipid metabolism, and Alditol catabolic process
psd, cdsA2, E6KVU6_9PAST, YnbA, citT, cdsA, pssA, pdpB, pgpA, dgkA, pgsA -> Glycerolipid biosynthetic process, and CDP-alcohol phosphatidyltransferase
cdsA2, E6KVU6_9PAST, YnbA, citT, cdsA, dgkA -> Cytidylyltransferase family, and Phosphatidic acid metabolic process
psd, pssA, pdpB, pgpA, pgsA -> Phosphatidylglycerol metabolic process, and CDP-alcohol phosphatidyltransferase
plsB, plsY2, glpD, glpF, glpK, gpsA, plsC2 -> Alditol phosphate metabolic process, and Glycerolipid metabolism
nlpC, ihfA, hup2, srlR, csrA, ihfB -> Histone-like DNA-binding protein, and NlpC/P60 family
fadD, E6KX22_9PAST, E6KX23_9PAST, E6KX25_9PAST, E6KX26_9PAST, fadD2, yjeE, E6KZW5_9PAST, ptpA, miaB3, E6KZW1_9PAST, yniA, cysB, sua, sppA, nfnB, E6KX76_9PAST, YgaP, BigR, lnt, corC, gloA, pspE, tsaC, topA2, RmuC, glpE, tsaD, E6KZH0_9PAST, phoH, ybeY, tmcA, E6KZ80_9PAST, E6KWQ7_9PAST, E6KWX1_9PAST, gloB -> Mixed, incl. tRNA threonylcarbamoyladenosine modification, and Rhodanese Homology Domain
fadD, E6KX23_9PAST, E6KX25_9PAST, E6KX26_9PAST, fadD2, yjeE, cysB, sua, sppA, nfnB, E6KX76_9PAST, YgaP, BigR, tsaC, topA2, RmuC, tsaD, E6KZH0_9PAST, E6KWX1_9PAST -> Mixed, incl. tRNA threonylcarbamoyladenosine modification, and Protein of unknown function (DUF2892)
fadD, E6KX23_9PAST, E6KX25_9PAST, E6KX26_9PAST, fadD2, yjeE, sua, tsaC, topA2, RmuC, tsaD, E6KZH0_9PAST -> Mixed, incl. tRNA threonylcarbamoyladenosine modification, and Long-chain fatty acid metabolic process
E6KX25_9PAST, yjeE, sua, tsaD, E6KZH0_9PAST -> tRNA threonylcarbamoyladenosine modification
rpmG, rpmB, tig2, rpsU, rpmH -> Mixed, incl. Zinc-binding ribosomal protein, and L28p-like
cysB, sppA, nfnB, E6KX76_9PAST, YgaP, BigR, E6KWX1_9PAST -> Mixed, incl. Protein of unknown function (DUF2892), and Peptidase S49
E6KX22_9PAST, E6KZW5_9PAST, ptpA, miaB3, E6KZW1_9PAST, yniA, lnt, corC, gloA, pspE, glpE, phoH, ybeY, tmcA, E6KZ80_9PAST, E6KWQ7_9PAST, gloB -> Mixed, incl. Rhodanese Homology Domain, and AAA domain
E6KX22_9PAST, E6KZW5_9PAST, ptpA, miaB3, E6KZW1_9PAST, yniA, gloA, pspE, glpE, E6KWQ7_9PAST, gloB -> Mixed, incl. Rhodanese Homology Domain, and Ketone catabolic process
E6KX22_9PAST, gloA, pspE, glpE, E6KWQ7_9PAST, gloB -> Rhodanese Homology Domain, and Ketone catabolic process
E6KZW5_9PAST, ptpA, miaB3, E6KZW1_9PAST, yniA -> Mixed, incl. Methylthiotransferase, and Suppression of apoptosis
lnt, corC, phoH, ybeY, tmcA, E6KZ80_9PAST -> Mixed, incl. AAA domain, and GTP metabolic process
NaiP, acrB, acrA, acrR, rsgA, emrB, emrA, qseB, qseC, thiD2, E6KYH9_9PAST, ampG, yjcD, rhtC, thiL, nusB, alr, aroG, lolE, lolD, lolC, czcD, soxR, cpxR, thiDE, macA, macB, CusC, moeB, arcB, dadA, arcA, LldP, LutA, ykgF, yvbY, EfeU, Tpd, E6KY83_9PAST, MacB_2, E6KY85_9PAST, LolD_2, resA, E6KY88_9PAST, hsrA, E6KZ47_9PAST, TenA, SsuC, tauB, lspA, E6KXD8_9PAST, E6KXD9_9PAST -> Mixed, incl. Organic hydroxy compound metabolic process, and Phosphorelay signal transduction system
NaiP, acrB, acrA, acrR, emrB, emrA, qseB, qseC, E6KYH9_9PAST, czcD, soxR, cpxR, macA, macB, CusC, arcB, arcA, LldP, LutA, ykgF, yvbY, EfeU, Tpd, E6KY83_9PAST, MacB_2, E6KY85_9PAST, LolD_2, resA, E6KY88_9PAST, hsrA, E6KXD8_9PAST, E6KXD9_9PAST -> Mixed, incl. Phosphorelay signal transduction system, and RND efflux pump, membrane fusion protein, barrel-sandwich domain
NaiP, acrB, acrA, acrR, emrB, emrA, qseB, qseC, czcD, soxR, cpxR, macA, macB, CusC, arcB, arcA, hsrA, E6KXD8_9PAST, E6KXD9_9PAST -> Mixed, incl. Phosphorelay signal transduction system, and RND efflux pump, membrane fusion protein, barrel-sandwich domain
acrB, acrA, acrR, macA, macB, CusC -> Mixed, incl. Biotin-lipoyl like, and MMPL family
qseB, qseC, cpxR, arcB, arcA -> CheY-like superfamily
E6KYH9_9PAST, LldP, LutA, ykgF, yvbY, EfeU, Tpd, E6KY83_9PAST, MacB_2, E6KY85_9PAST, LolD_2, resA, E6KY88_9PAST -> Mixed, incl. Lactate metabolic process, and FtsX-like permease family
EfeU, Tpd, E6KY83_9PAST, MacB_2, LolD_2 -> Mixed, incl. MacB, ATP-binding domain, and Iron ion transmembrane transporter activity
E6KYH9_9PAST, LldP, LutA, ykgF, yvbY -> LUD domain, and 4Fe-4S dicluster domain
rsgA, thiD2, rhtC, thiL, nusB, alr, aroG, lolE, lolD, lolC, thiDE, moeB, dadA, E6KZ47_9PAST, TenA, SsuC, tauB, lspA -> Mixed, incl. Thiamine metabolic process, and Lipoprotein transport
rsgA, thiD2, thiL, thiDE, moeB, E6KZ47_9PAST, TenA, SsuC, tauB, lspA -> Thiamine metabolic process, and ThiF/MoeB/HesA family
E6KZ47_9PAST, TenA, SsuC, tauB, lspA -> Thiamine metabolic process, and Aspartic-type peptidase activity
rsgA, thiD2, thiL, thiDE, moeB -> Thiamine diphosphate metabolic process, and ThiF/MoeB/HesA family
rhtC, nusB, alr, aroG, lolE, lolD, lolC, dadA -> Mixed, incl. Lipoprotein transport, and NusB family
lapB, yfbU, vacJ, E6KW03_9PAST, ftsN, GCA_001059425_00203, E6KYU0_9PAST, E6KYR9_9PAST, E6KYR8_9PAST, ytfJ, mukF, mukE, mukB, mlc, matP, hns, E6KXY8_9PAST, wecD, E6KZW7_9PAST, yecM, E6KX39_9PAST, ompC, hemY, hemX, E6KZR7_9PAST, YihD, E6L055_9PAST, uspA, E6KZY1_9PAST, trpR, YiiS, E6KZ01_9PAST, E6KYY7_9PAST, E6KY74_9PAST, tfoX, zapB, E6L0J6_9PAST, E6L0J5_9PAST, E6KZ52_9PAST, hup, oapA, YbiP, lolB, E6KWR7_9PAST, E6KWT3_9PAST, lapA, lapB-2, YciH, E6KWV6_9PAST, YhcB -> Mixed, incl. Cell division, and Lipopolysaccharide metabolic process
lapB, E6KW03_9PAST, ftsN, GCA_001059425_00203, E6KYR8_9PAST, mlc, wecD, E6KZW7_9PAST, yecM, E6KX39_9PAST, ompC, hemY, hemX, E6KZR7_9PAST, E6KZY1_9PAST, trpR, E6KZ01_9PAST, E6KYY7_9PAST, tfoX, E6L0J6_9PAST, E6L0J5_9PAST, E6KZ52_9PAST, hup, oapA, YbiP, lolB, E6KWR7_9PAST, E6KWT3_9PAST -> Mostly uncharacterized, incl. Protein of unknown function DUF535, and Peptidoglycan binding
lapB, E6KW03_9PAST, ftsN, GCA_001059425_00203, mlc, yecM, E6KX39_9PAST, ompC, hemY, hemX, E6KZR7_9PAST, trpR, E6KZ01_9PAST, E6KYY7_9PAST, tfoX, E6KZ52_9PAST, hup, oapA, YbiP, lolB, E6KWR7_9PAST, E6KWT3_9PAST -> Mostly uncharacterized, incl. Protein of unknown function DUF535, and Peptidoglycan binding
lapB, E6KW03_9PAST, ftsN, GCA_001059425_00203, mlc, E6KX39_9PAST, ompC, E6KZR7_9PAST, trpR, E6KZ01_9PAST, tfoX, E6KZ52_9PAST, hup, oapA, YbiP, E6KWR7_9PAST, E6KWT3_9PAST -> Mixed, incl. Protein of unknown function DUF535, and Peptidoglycan binding
ftsN, mlc, E6KX39_9PAST, ompC, E6KZR7_9PAST, trpR, E6KZ01_9PAST, tfoX, E6KZ52_9PAST, oapA, E6KWR7_9PAST -> Mixed, incl. Peptidoglycan binding, and Monooxygenase
E6KX39_9PAST, E6KZR7_9PAST, E6KZ01_9PAST, tfoX, E6KZ52_9PAST, oapA -> Mixed, incl. Monooxygenase, and Response to acid chemical
